A KEGG organism pathway
Organism: Planktothrix pseudagardhii (Prokaryotes > Bacteria > Cyanobacteriota > Planktothrix)
The steps and any description are KEGG's general ones. This genome's genes are matched to them by orthology.

[Reactions]
- 5-Oxopentanoate <=> Glutarate. 5-Oxopentanoate + NAD+ + H2O <=> Glutarate + NADH + H+ (R02401, EC 1.2.1.20). Catalysed by succinate-semialdehyde dehydrogenase / glutarate-semialdehyde dehydrogenase: gabD (NO713_00495).
- Acetoacetyl-CoA => Acetyl-CoA. 2 Acetyl-CoA <=> CoA + Acetoacetyl-CoA (R00238, EC 2.3.1.9). Catalysed by acetyl-CoA C-acetyltransferase: phaA (NO713_03272).
- Enzyme N6-(dihydrolipoyl)lysine => Enzyme N6-(lipoyl)lysine. Enzyme N6-(dihydrolipoyl)lysine + NAD+ <=> Enzyme N6-(lipoyl)lysine + NADH + H+ (R07618, EC 1.8.1.4). Catalysed by dihydrolipoyl dehydrogenase: lpdA (NO713_02103).
- 4-Trimethylammoniobutanal => 4-Trimethylammoniobutanoate. 4-Trimethylammoniobutanal + NAD+ + H2O <=> 4-Trimethylammoniobutanoate + NADH + H+ (R03283, EC 1.2.1.3). Catalysed by aldehyde dehydrogenase (NAD+): Aldh2 (NO713_00426), ywdH (NO713_03558).

The pathway described above: Lysine degradation - Planktothrix pseudagardhii
KEGG pathway ppsu00310
Class: Metabolism > Amino acid metabolism
